Response to heavy metals

Organism: Arabidopsis thaliana
Source: Plant Reactome R-ATH-9618278; GO: response to abiotic stimulus (GO:0009628)

Inferred computationally, by protein orthology, from the curated rice pathway; names of forms and residue numbers follow that pathway's proteins.

Part of: Responses to stimuli: abiotic stimuli and stresses
Child pathways:
- Arsenic uptake and detoxification
- Response to Aluminum stress

Participating genes (sub-pathways included) (23): ABCB27, ABCC1, ABCC11, ABCC12, ABCC2, ABCI17, ALS3, AT1G51340, AT2G17850, FRD3, MGT4, NIP1;2, NIP2;1, NIP3;1, NIP5;1, NLM1, PIP2;4, PIP2;8, PIP2A, PIP2B, PIP3, RD28, STR18